# Seita.3G327800 targets

Organism: Setaria italica
Source: PlantRegMap
Method: promoter motif matches that lie in conserved elements or pass the FunTFBS conservation filter

Targets with a functional binding site (FunTFBS) (126):
Seita.1G234900, Seita.6G054000, Seita.1G011100, Seita.8G023800, Seita.6G151000, Seita.3G214200, Seita.4G107800, Seita.6G141100, Seita.7G159600, Seita.7G124000, Seita.7G210500, Seita.9G466000, Seita.4G277200, Seita.2G398100, Seita.5G298300, Seita.2G312700, Seita.5G263400, Seita.5G370000, Seita.9G431500, Seita.9G254100, Seita.4G004900, Seita.9G439700, Seita.9G415300, Seita.2G027100, Seita.9G378800,
Seita.2G302400, Seita.9G466100, Seita.4G038100, Seita.1G358500, Seita.6G023300, Seita.3G326400, Seita.8G136500, Seita.2G178200, Seita.4G224200, Seita.3G387900, Seita.9G560500, Seita.2G061300, Seita.7G324900, Seita.8G058300, Seita.7G185600, Seita.3G374600, Seita.4G059800, Seita.2G198700, Seita.8G242100, Seita.8G005000, Seita.8G207400, Seita.1G048200, Seita.4G220100, Seita.9G388000, Seita.5G010600,
Seita.7G044900, Seita.5G425100, Seita.1G252900, Seita.8G032100, Seita.7G300500, Seita.7G286800, Seita.8G059000, Seita.3G089600, Seita.7G112900, Seita.9G516200, Seita.7G285400, Seita.9G360100, Seita.5G273100, Seita.5G178200, Seita.9G510300, Seita.3G241800, Seita.9G360800, Seita.7G094100, Seita.4G174000, Seita.2G366900, Seita.8G219600, Seita.5G233000, Seita.9G128600, Seita.9G204400, Seita.6G205500,
Seita.7G229200, Seita.5G156800, Seita.1G132900, Seita.5G007100, Seita.4G008000, Seita.3G204100, Seita.7G162800, Seita.9G372100, Seita.4G008700, Seita.9G052100, Seita.2G356000, Seita.7G231000, Seita.5G179200, Seita.7G083600, Seita.1G230400, Seita.3G174700, Seita.3G164900, Seita.7G149200, Seita.8G214700, Seita.3G262500, Seita.7G272400, Seita.1G364300, Seita.8G059100, Seita.3G130900, Seita.9G270800,
Seita.3G382800, Seita.3G379200, Seita.3G329900, Seita.4G142600, Seita.1G066400, Seita.3G017500, Seita.7G325700, Seita.2G057900, Seita.4G119400, Seita.2G158100, Seita.1G064500, Seita.8G126100, Seita.2G143400, Seita.8G231300, Seita.5G434000, Seita.2G132600, Seita.5G469300, Seita.9G161100, Seita.6G022000, Seita.7G226600, Seita.2G269300, Seita.2G100400, Seita.2G336000, Seita.5G278100, Seita.2G196200,
Seita.1G198400

Targets with a motif in a conserved element (358):
Seita.1G009800, Seita.1G010400, Seita.1G011600, Seita.1G013300, Seita.1G021000, Seita.1G024200, Seita.1G026300, Seita.1G045500, Seita.1G045700, Seita.1G050600, Seita.1G055600, Seita.1G097700, Seita.1G110700, Seita.1G126000, Seita.1G135800, Seita.1G140700, Seita.1G151400, Seita.1G157300, Seita.1G158700, Seita.1G164400, Seita.1G185600, Seita.1G201700, Seita.1G215300, Seita.1G261300, Seita.1G269800,
Seita.1G298900, Seita.1G315000, Seita.1G317700, Seita.1G317800, Seita.1G318400, Seita.1G344500, Seita.1G354900, Seita.1G372900, Seita.1G378000, Seita.2G024300, Seita.2G026000, Seita.2G036100, Seita.2G047900, Seita.2G052300, Seita.2G066800, Seita.2G069800, Seita.2G071500, Seita.2G071600, Seita.2G075200, Seita.2G097000, Seita.2G097900, Seita.2G103500, Seita.2G111100, Seita.2G115400, Seita.2G125500,
Seita.2G144000, Seita.2G147400, Seita.2G148800, Seita.2G152200, Seita.2G156500, Seita.2G167900, Seita.2G169400, Seita.2G170000, Seita.2G174700, Seita.2G174800, Seita.2G190300, Seita.2G193200, Seita.2G197100, Seita.2G204400, Seita.2G213700, Seita.2G231000, Seita.2G236100, Seita.2G241500, Seita.2G247800, Seita.2G250200, Seita.2G255100, Seita.2G270900, Seita.2G281200, Seita.2G320200, Seita.2G368000,
Seita.2G370500, Seita.2G371800, Seita.2G389400, Seita.2G399900, Seita.2G402500, Seita.2G442400, Seita.2G442500, Seita.3G003400, Seita.3G010300, Seita.3G029100, Seita.3G037500, Seita.3G039600, Seita.3G044000, Seita.3G047900, Seita.3G078000, Seita.3G085200, Seita.3G097300, Seita.3G101600, Seita.3G109200, Seita.3G123200, Seita.3G134700, Seita.3G144700, Seita.3G161700, Seita.3G165400, Seita.3G174600,
Seita.3G184000, Seita.3G189500, Seita.3G201400, Seita.3G230700, Seita.3G249100, Seita.3G254400, Seita.3G254500, Seita.3G267200, Seita.3G275500, Seita.3G275800, Seita.3G283600, Seita.3G299300, Seita.3G326100, Seita.3G328100, Seita.3G333100, Seita.3G344600, Seita.3G346100, Seita.3G364000, Seita.3G367700, Seita.3G380900, Seita.3G381800, Seita.3G386200, Seita.3G394000, Seita.3G397100, Seita.4G004800,
Seita.4G021700, Seita.4G029800, Seita.4G033900, Seita.4G049200, Seita.4G051400, Seita.4G076400, Seita.4G089300, Seita.4G115600, Seita.4G127600, Seita.4G157800, Seita.4G161400, Seita.4G167400, Seita.4G190000, Seita.4G193600, Seita.4G210400, Seita.4G211300, Seita.4G234800, Seita.4G241500, Seita.4G257800, Seita.4G265600, Seita.4G275100, Seita.4G277500, Seita.5G001100, Seita.5G002400, Seita.5G029600,
Seita.5G040100, Seita.5G043200, Seita.5G044600, Seita.5G050800, Seita.5G054900, Seita.5G056900, Seita.5G060500, Seita.5G065400, Seita.5G103300, Seita.5G118600, Seita.5G137200, Seita.5G147600, Seita.5G161000, Seita.5G173500, Seita.5G173700, Seita.5G176400, Seita.5G183700, Seita.5G185800, Seita.5G190300, Seita.5G206000, Seita.5G207900, Seita.5G233200, Seita.5G234000, Seita.5G256200, Seita.5G259700,
Seita.5G262100, Seita.5G266300, Seita.5G304300, Seita.5G311000, Seita.5G316700, Seita.5G317800, Seita.5G320300, Seita.5G321400, Seita.5G331200, Seita.5G338200, Seita.5G339400, Seita.5G366200, Seita.5G387200, Seita.5G388300, Seita.5G400200, Seita.5G427900, Seita.5G442300, Seita.5G469500, Seita.6G009400, Seita.6G010300, Seita.6G011000, Seita.6G018600, Seita.6G037400, Seita.6G066000, Seita.6G077000,
Seita.6G077800, Seita.6G082800, Seita.6G085500, Seita.6G087400, Seita.6G098100, Seita.6G106200, Seita.6G106300, Seita.6G109700, Seita.6G110000, Seita.6G110800, Seita.6G118700, Seita.6G119400, Seita.6G122900, Seita.6G154500, Seita.6G156800, Seita.6G161600, Seita.6G166500, Seita.6G168700, Seita.6G173500, Seita.6G178400, Seita.6G190600, Seita.6G209200, Seita.6G233300, Seita.6G237300, Seita.6G252900,
Seita.7G021200, Seita.7G027200, Seita.7G037700, Seita.7G059800, Seita.7G059900, Seita.7G064400, Seita.7G065900, Seita.7G075100, Seita.7G080300, Seita.7G081600, Seita.7G095300, Seita.7G122400, Seita.7G125400, Seita.7G160200, Seita.7G160300, Seita.7G172000, Seita.7G196700, Seita.7G202400, Seita.7G235800, Seita.7G239100, Seita.7G246800, Seita.7G247600, Seita.7G247700, Seita.7G263200, Seita.7G268100,
Seita.7G270400, Seita.7G284200, Seita.7G287400, Seita.7G299000, Seita.7G300900, Seita.7G308200, Seita.7G311700, Seita.8G002900, Seita.8G003000, Seita.8G020500, Seita.8G034600, Seita.8G035100, Seita.8G035600, Seita.8G048500, Seita.8G065600, Seita.8G067700, Seita.8G077500, Seita.8G095900, Seita.8G114700, Seita.8G124200, Seita.8G139200, Seita.8G166000, Seita.8G184700, Seita.8G205400, Seita.8G252400,
Seita.9G045400, Seita.9G049100, Seita.9G049500, Seita.9G051300, Seita.9G071600, Seita.9G071900, Seita.9G079100, Seita.9G096400, Seita.9G102900, Seita.9G108200, Seita.9G112300, Seita.9G116500, Seita.9G123500, Seita.9G128700, Seita.9G132500, Seita.9G143200, Seita.9G199700, Seita.9G235800, Seita.9G237500, Seita.9G257700, Seita.9G276800, Seita.9G285000, Seita.9G297900, Seita.9G301400, Seita.9G318700,
Seita.9G331000, Seita.9G338100, Seita.9G365400, Seita.9G410500, Seita.9G419100, Seita.9G433500, Seita.9G433700, Seita.9G453500, Seita.9G472600, Seita.9G476000, Seita.9G497000, Seita.9G503800, Seita.9G539400, Seita.J005900, Seita.J006000, Seita.J008100, Seita.J008500, Seita.J009200, Seita.J009900, Seita.J010100, Seita.J010400, Seita.J012900, Seita.J013300, Seita.J013400, Seita.J013600,
Seita.J014100, Seita.J014200, Seita.J014400, Seita.J014500, Seita.J014700, Seita.J015100, Seita.J015200, Seita.J015300, Seita.J015400, Seita.J015800, Seita.J016000, Seita.J016300, Seita.J016500, Seita.J016700, Seita.J017200, Seita.J017300, Seita.J017700, Seita.J017800, Seita.J018100, Seita.J018200, Seita.J018400, Seita.J018500, Seita.J018600, Seita.J019200, Seita.J019600,
Seita.J020500, Seita.J020700, Seita.J020900, Seita.J021000, Seita.J021100, Seita.J021200, Seita.J021700, Seita.J024000
